Organism: Gossypium hirsutum. Proteins placed by automatic annotation (unreviewed entries).

Member: gamma-glutamyltransferase (EC 2.3.2.2); glutathione gamma-glutamate hydrolase (EC 3.4.19.13). Genes: LOC107899662 (A0A1U8IX21), LOC107911647 (A0A1U8JXJ9), LOC107951667 (A0A1U8NW25)
  an N-terminal (5-L-glutamyl)-[peptide] + an alpha-amino acid = 5-L-glutamyl amino acid + an N-terminal L-alpha-aminoacyl-[peptide] [RHEA:23904]
  an S-substituted glutathione + H2O = an S-substituted L-cysteinylglycine + L-glutamate [RHEA:59468]
  glutathione + H2O = L-cysteinylglycine + L-glutamate [RHEA:28807]
Member: glutathione gamma-glutamate hydrolase (EC 3.4.19.13); gamma-glutamyltransferase (EC 2.3.2.2). Genes: LOC107941232 (A0A1U8MTW0)
  glutathione + H2O = L-cysteinylglycine + L-glutamate [RHEA:28807]
  an S-substituted glutathione + H2O = an S-substituted L-cysteinylglycine + L-glutamate [RHEA:59468]
  an N-terminal (5-L-glutamyl)-[peptide] + an alpha-amino acid = 5-L-glutamyl amino acid + an N-terminal L-alpha-aminoacyl-[peptide] [RHEA:23904]
Member: glutathione gamma-glutamate hydrolase (EC 3.4.19.13); gamma-glutamyltransferase (EC 2.3.2.2). Genes: LOC107901150 (A0A1U8IWS7)
  an S-substituted glutathione + H2O = an S-substituted L-cysteinylglycine + L-glutamate [RHEA:59468]
  glutathione + H2O = L-cysteinylglycine + L-glutamate [RHEA:28807]
  an N-terminal (5-L-glutamyl)-[peptide] + an alpha-amino acid = 5-L-glutamyl amino acid + an N-terminal L-alpha-aminoacyl-[peptide] [RHEA:23904]

Pathway: glutathione metabolism (sulfur metabolism) in Gossypium hirsutum.
